Propanoate degradation in Oceanobacillus picturae

Class: Organic acid metabolism. Proteins placed by automatic annotation (unreviewed entries).

Member: methylisocitrate lyase (EC 4.1.3.30). Genes: prpB (BN988_02923, W9AN73)
  (2S,3R)-3-hydroxybutane-1,2,3-tricarboxylate = pyruvate + succinate [RHEA:16809]
